Exchange and demand reactions in unclassified Alistipes (metagenomic species pangenome msp_0523)
Subsystem of Gut microbiome atlas model msp_0523, a genome-scale metabolic model of unclassified Alistipes (metagenomic species pangenome msp_0523). It holds 129 reactions.

Boundary reactions, boundary, both ways: Cl-; Cu2+; Mg; Ca2+; H2O; H2; Fe2+; fe3; L-Alanine; L-Arginine; L-Asparagine; L-Aspartate; L-Cysteine; L-Glutamate; L-Glutamine; L-Histidine; L-Isoleucine; L-Leucine; L-Lysine; L-Methionine; L-Phenylalanine; L-Threonine; L-Tryptophan; L-Tyrosine; L-Valine; Glycine; L-Proline; Mn2+; Co2+; Folate; H+; Zn2+; L-Serine.
Boundary reactions, boundary, closed by default: Sulfate; NH3; Nitrite; O2; H2S; Amylotriose; BIOT; Cytidine; Cytosine; D-Alanine; Deoxyguanosine; Deoxyinosine; Deoxyuridine; D-Serine; Glycerol; GSH; Guanine; Homocysteine; L-Inositol; PPi; XAN; 5'-Deoxyadenosine; BET; Calomide; Carnosine; Cbl; Cys-Gly; Glycolaldehyde; Maltohexaose; Methanol; N-Acetyl-D-glucosamine; PM; Putrescine; Sorbitol; Spermidine; Taurine; Thiamin; TRHL; Adenine; Nicotinamide; 4-Hydroxybenzoate; D-Glutamate; Siroheme; Menaquinone 7; 2-Demethylmenaquinone 8; Menaquinone 8; Ubiquinone-8; ABEE; Neu5Ac; Nicotinamide ribonucleotide; 1,2-Diacyl-sn-glycerol dioctadecanoyl; D-Mannitol; L-Fucose; Arabinan; Amylose; H2O2; Sulfite; N2.
Boundary reactions, boundary, leaves the system: Biomass; Butyrate; D-Lactate; Formate; Propionate; CO2; Acetate; Succinate; (S,S)-2,3-Butanediol; Acetaldehyde; Choline; Acetoacetate; Fumarate; indol; Isovaleric acid.
Boundary reactions, boundary, enters the system: Phosphate; D-Glucose; Adenosine; AMP; Deoxyadenosine; Deoxycytidine; D-Ribose; Heme; HYXN; Inosine; LACT; L-Arabinose; Maltose; Niacin; Pyridoxal; Riboflavin; Thyminose; Uracil; Uridine; PAN; D-Fructose; beta D-Galactose; Starch.